Subunit: RPL37
Organism: Homo sapiens

Predicted complexes listed under this subunit:
1. RPL37A, RPL37, RSL24D1 [hu.MAP2]
2. U2SURP, MFAP1, RPL37, PRPF40B [Havugimana2012]
3. MPPED1, SERPINB1, RPL37, DDX56, WIF1 [Compleat, NetworkBlast]
4. SERPINB1, RPL37, MPPED2, DDX56, WIF1 [Compleat, NetworkBlast]
5. NDUFB8, SERPINB1, RPL37, DDX56, WIF1 [Compleat, NetworkBlast]
6. SERPINB1, RPL37, MRPL53, DDX56, WIF1 [Compleat, NetworkBlast]